Urate degradation in Streptomyces cellostaticus

Class: Purine metabolism. Proteins placed by automatic annotation (unreviewed entries).

Sub-pathway: (S)-allantoin from urate
Step 1 of 3: factor independent urate hydroxylase (EC 1.7.3.3). Genes: AQI88_14720 (A0A124HCY3)
  urate + O2 + H2O = 5-hydroxyisourate + H2O2 [RHEA:21368]
